Organism: Nocardioides agri. Proteins placed by automatic annotation (unreviewed entries).

Member: 3,8-divinyl protochlorophyllide a 8-vinyl-reductase (NADPH) (EC 1.3.1.75). Genes: GON03_04385 (A0A6L6XPA0)
  protochlorophyllide a + NADP(+) = 3,8-divinyl protochlorophyllide a + NADPH + H(+) [RHEA:48884]

Pathway: chlorophyll biosynthesis (porphyrin-containing compound metabolism) in Nocardioides agri.
